L-phenylalanine degradation in Irena cyanogastra

Class: Amino-acid degradation. Proteins placed by automatic annotation (unreviewed entries).

Sub-pathway: acetoacetate and fumarate from L-phenylalanine
Step 1 of 6: phenylalanine 4-monooxygenase (EC 1.14.16.1). Genes: Pah (IRECYA_R07910, A0A7K9R7A2)
  (6R)-L-erythro-5,6,7,8-tetrahydrobiopterin + L-phenylalanine + O2 = (4aS,6R)-4a-hydroxy-L-erythro-5,6,7,8-tetrahydrobiopterin + L-tyrosine [RHEA:20273]
Step 2 of 6: tyrosine transaminase (EC 2.6.1.5); aromatic-amino-acid transaminase (EC 2.6.1.57). Genes: Tat (IRECYA_R00259, A0A7K9R7Z2)
  L-tyrosine + 2-oxoglutarate = 3-(4-hydroxyphenyl)pyruvate + L-glutamate [RHEA:15093]
Step 4 of 6: homogentisate 1,2-dioxygenase (EC 1.13.11.5). Genes: Hgd (IRECYA_R05249, A0A7K9Q799)
  homogentisate + O2 = 4-maleylacetoacetate + H(+) [RHEA:15449]
Step 5 of 6: maleylacetoacetate isomerase (EC 5.2.1.2); glutathione transferase (EC 2.5.1.18). Genes: Gstz1 (IRECYA_R01144, A0A7K9QAK3)
  4-maleylacetoacetate = 4-fumarylacetoacetate [RHEA:14817]
  RX + glutathione = an S-substituted glutathione + a halide anion + H(+) [RHEA:16437]
Step 6 of 6: fumarylacetoacetase (EC 3.7.1.2). Genes: Fah (IRECYA_R00534, A0A7K9QRT7)
  4-fumarylacetoacetate + H2O = acetoacetate + fumarate + H(+) [RHEA:10244]
